urate conversion to allantoin II

Organism: Quercus suber
Source: CorkoakCyc enzyme list, placed on PMN pathways by enzyme name (computationally predicted pathway/genome database)

Reaction steps:
1. urate + NADH + H+ + dioxygen => (S)-5-hydroxyisourate + NAD+ + H2O (EC 1.14.13.113; RXN-11186)
   enzyme: FAD-dependent urate hydroxylase, encoded by LOC112040859, LOC112040877, LOC112040879, LOC112040880, LOC112040881, LOC112003487, LOC112003492, LOC112018882, LOC112019019, LOC111991307, LOC111993451, LOC111993718, LOC112024068, LOC112028618, LOC112029613, LOC112029614, LOC112029633, LOC112029634, LOC112029635, LOC112030322, LOC112033284, LOC112034832, LOC111985818, LOC112013728, LOC112037763, LOC112014561
2. (S)-5-hydroxyisourate + H2O => (S)-2-oxo-4-hydroxy-4-carboxy-5-ureidoimidazoline + H+ (EC 3.5.2.17; 3.5.2.17-RXN)
   enzyme: 5-hydroxyisourate hydrolase, encoded by LOC112031381, LOC112038746, LOC112002011
3. H+ + (S)-2-oxo-4-hydroxy-4-carboxy-5-ureidoimidazoline => (S)-(+)-allantoin + CO2 (EC 4.1.1.97; RXN-6201)
   enzyme: 5-hydroxy-2-oxo-4-ureido-2,5-dihydro-1H imidazole-5-carboxylate decarboxylase, encoded by LOC112018159, LOC112021437, LOC112038746

Genes (31): LOC112040859, LOC112040877, LOC112040879, LOC112040880, LOC112040881, LOC112003487, LOC112003492, LOC112018882, LOC112019019, LOC111991307, LOC111993451, LOC111993718, LOC112024068, LOC112028618, LOC112029613, LOC112029614, LOC112029633, LOC112029634, LOC112029635, LOC112030322, LOC112033284, LOC112034832, LOC111985818, LOC112013728, LOC112037763, LOC112014561, LOC112031381, LOC112038746, LOC112002011, LOC112018159, LOC112021437

Identifier: PWY-7394
Pathway class: Urate Degradation
Linked pathways: (S)-(+)-allantoin -> Allantoin Degradation
Evidence in the reference record: computational

Summary (from the reference record of this pathway):
Summary from MetaCyc:

The purine degradation pathway plays an important role in nitrogen metabolism in most organisms. The final product of de novo purine biosynthesis, IMP, is degraded through sequential enzymatic steps into urate, which contains a high level of nitrogen [PMID 11891236] (see purine nucleotides degradation II (aerobic)). In most organisms, including some bacteria, plants, and certain animals, urate is metabolized via a common pathway, producing the stereospecific form (S)-(+)-allantoin as the final product [PMID 16317038]. Some organisms that are not able to degrade urate include humans, apes, birds and reptiles [PMID 16462750].

It has previously been thought that allantoin is formed from urate in a single step, catalyzed by urate oxidase. However, it is now established that the process involves three different enzymes [PMID 16462750]. In the first step of the pathway urate is oxidized to (S)-5-hydroxyisourate. There are four analogous types of urate hydroxylase enzymes, all of which hydroxylate urate to (S)-5-hydroxyisourate. The first type, encoded by the G-10284 gene, was discovered in Glycine max [PMID 16593585]. The other three types are represented by the HpxO from Klebsiella pneumoniae [PMID 19260710], HpyO from Xanthomonas campestris [PMID 23760935], and PuuD from Agrobacterium tumefaciens [PMID 26349049].

(S)-5-hydroxyisourate is relatively unstable, and indeed decomposes in vitro to yield allantoin. However, this spontaneous reaction is unlikely to be physiologically relevant, because spontaneous decomposition yields racemic allantoin, while organisms contain mostly the (S)-(+)-allantoin enantiomer.

An enzyme that catalyzes the hydrolysis of the N1-C6 bond of (S)-5-hydroxyisourate, forming (S)-2-oxo-4-hydroxy-4-carboxy-5-ureidoimidazoline, has been discovered and isolated from Glycine max [PMID 10567345]. An enzyme that catalyzes the decarboxylation of (S)-2-oxo-4-hydroxy-4-carboxy-5-ureidoimidazoline to (S)-(+)-allantoin was first discovered in mouse [PMID 16462750] and eventually purified from Klebsiella pneumoniae [PMID 20826786].
